Valine, leucine and isoleucine degradation - Trichogramma pretiosum
KEGG pathway tpre00280
Organism: Trichogramma pretiosum (Eukaryotes > Animals > Insects > Hymenoptera)
Derived from the reference map by orthology, which does not show that the pathway is active here.
Class: Metabolism > Amino acid metabolism

## Leucine degradation, leucine => acetoacetate + acetyl-CoA (module M00036, complete in this genome)
(1) L-Leucine <=> 4-Methyl-2-oxopentanoate. L-Leucine + 2-Oxoglutarate <=> 4-Methyl-2-oxopentanoate + L-Glutamate (R01090, EC 2.6.1.42). Catalysed by branched-chain amino acid aminotransferase: Bcat (106650611).
(2) 4-Methyl-2-oxopentanoate + Enzyme N6-(lipoyl)lysine => [Dihydrolipoyllysine-residue (2-methylpropanoyl)transferase] S-(3-methylbutanoyl)dihydrolipoyllysine. 4-Methyl-2-oxopentanoate + Thiamin diphosphate <=> 3-Methyl-1-hydroxybutyl-ThPP + CO2 (R07601, EC 1.2.4.4). Catalysed by 2-oxoisovalerate dehydrogenase E1 component subunit alpha: BckdhA (106649284); 2-oxoisovalerate dehydrogenase E1 component subunit beta: BckdhB (106656094). Then: 3-Methyl-1-hydroxybutyl-ThPP + Enzyme N6-(lipoyl)lysine <=> [Dihydrolipoyllysine-residue (2-methylpropanoyl)transferase] S-(3-methylbutanoyl)dihydrolipoyllysine + Thiamin diphosphate (R07602, EC 1.2.4.4). Catalysed by 2-oxoisovalerate dehydrogenase E1 component subunit alpha: BckdhA; 2-oxoisovalerate dehydrogenase E1 component subunit beta: BckdhB.
(3) [Dihydrolipoyllysine-residue (2-methylpropanoyl)transferase] S-(3-methylbutanoyl)dihydrolipoyllysine => 3-Methylbutanoyl-CoA + Enzyme N6-(dihydrolipoyl)lysine. 3-Methylbutanoyl-CoA + Enzyme N6-(dihydrolipoyl)lysine <=> CoA + [Dihydrolipoyllysine-residue (2-methylpropanoyl)transferase] S-(3-methylbutanoyl)dihydrolipoyllysine (R04097, EC 2.3.1.168). Catalysed by 2-oxoisovalerate dehydrogenase E2 component (dihydrolipoyl transacylase): Dbct (106654379).
(4) Enzyme N6-(dihydrolipoyl)lysine => Enzyme N6-(lipoyl)lysine. Enzyme N6-(dihydrolipoyl)lysine + NAD+ <=> Enzyme N6-(lipoyl)lysine + NADH + H+ (R07618, EC 1.8.1.4). Catalysed by dihydrolipoyl dehydrogenase: 106652612.
(5) From the product of step 3: 3-Methylbutanoyl-CoA => 3-Methylcrotonyl-CoA. 3-Methylbutanoyl-CoA + FAD <=> 3-Methylcrotonyl-CoA + FADH2 (R04095, EC 1.3.8.4, 1.3.8.7). Catalysed by acyl-CoA dehydrogenase: Mcad (106654639); isovaleryl-CoA dehydrogenase: 106660486.
(6) 3-Methylcrotonyl-CoA => 3-Methylglutaconyl-CoA. ATP + 3-Methylcrotonyl-CoA + HCO3- <=> ADP + Orthophosphate + 3-Methylglutaconyl-CoA (R04138, EC 6.4.1.4). Catalysed by 3-methylcrotonyl-CoA carboxylase alpha subunit: Mccc1 (106652870); 3-methylcrotonyl-CoA carboxylase beta subunit: Mccc2 (106651053).
(7) 3-Methylglutaconyl-CoA <=> (S)-3-Hydroxy-3-methylglutaryl-CoA. (S)-3-Hydroxy-3-methylglutaryl-CoA <=> 3-Methylglutaconyl-CoA + H2O (R02085, EC 4.2.1.18). Catalysed by methylglutaconyl-CoA hydratase: 106657698.
(8) (S)-3-Hydroxy-3-methylglutaryl-CoA => Acetoacetate. (S)-3-Hydroxy-3-methylglutaryl-CoA <=> Acetyl-CoA + Acetoacetate (R01360, EC 4.1.3.4). Catalysed by hydroxymethylglutaryl-CoA lyase: Hmgcl (106658255).

## Further reactions
- 3-Methyl-2-oxobutanoic acid + Thiamin diphosphate => 2-Methyl-1-hydroxypropyl-ThPP. 3-Methyl-2-oxobutanoic acid + Thiamin diphosphate <=> 2-Methyl-1-hydroxypropyl-ThPP + CO2 (R07599, EC 1.2.4.4). Catalysed by 2-oxoisovalerate dehydrogenase E1 component subunit alpha: BckdhA; 2-oxoisovalerate dehydrogenase E1 component subunit beta: BckdhB.
- 2-Methyl-1-hydroxypropyl-ThPP + Enzyme N6-(lipoyl)lysine <=> [Dihydrolipoyllysine-residue (2-methylpropanoyl)transferase] S-(2-methylpropanoyl)dihydrolipoyllysine + Thiamin diphosphate (R07600, EC 1.2.4.4). Catalysed by 2-oxoisovalerate dehydrogenase E1 component subunit alpha: BckdhA; 2-oxoisovalerate dehydrogenase E1 component subunit beta: BckdhB.
- (S)-3-Methyl-2-oxopentanoic acid + Thiamin diphosphate => 2-Methyl-1-hydroxybutyl-ThPP. (S)-3-Methyl-2-oxopentanoic acid + Thiamin diphosphate <=> 2-Methyl-1-hydroxybutyl-ThPP + CO2 (R07603, EC 1.2.4.4). Catalysed by 2-oxoisovalerate dehydrogenase E1 component subunit alpha: BckdhA; 2-oxoisovalerate dehydrogenase E1 component subunit beta: BckdhB.
- Enzyme N6-(lipoyl)lysine + 2-Methyl-1-hydroxybutyl-ThPP => [Dihydrolipoyllysine-residue (2-methylpropanoyl)transferase] S-(2-methylbutanoyl)dihydrolipoyllysine + Thiamin diphosphate. 2-Methyl-1-hydroxybutyl-ThPP + Enzyme N6-(lipoyl)lysine <=> [Dihydrolipoyllysine-residue (2-methylpropanoyl)transferase] S-(2-methylbutanoyl)dihydrolipoyllysine + Thiamin diphosphate (R07604, EC 1.2.4.4). Catalysed by 2-oxoisovalerate dehydrogenase E1 component subunit alpha: BckdhA; 2-oxoisovalerate dehydrogenase E1 component subunit beta: BckdhB.
- [Dihydrolipoyllysine-residue (2-methylpropanoyl)transferase] S-(2-methylbutanoyl)dihydrolipoyllysine => (S)-2-Methylbutanoyl-CoA + Enzyme N6-(dihydrolipoyl)lysine. (S)-2-Methylbutanoyl-CoA + Enzyme N6-(dihydrolipoyl)lysine <=> CoA + [Dihydrolipoyllysine-residue (2-methylpropanoyl)transferase] S-(2-methylbutanoyl)dihydrolipoyllysine (R03174, EC 2.3.1.168). Catalysed by 2-oxoisovalerate dehydrogenase E2 component (dihydrolipoyl transacylase): Dbct.
- (S)-2-Methylbutanoyl-CoA => 2-Methylbut-2-enoyl-CoA. (S)-2-Methylbutanoyl-CoA + Acceptor <=> 2-Methylbut-2-enoyl-CoA + Reduced acceptor (R03172, EC 1.3.8.1, 1.3.8.5, 1.3.8.7). Catalysed by butyryl-CoA dehydrogenase: Arc42 (106654163); acyl-CoA dehydrogenase: Mcad; short-chain 2-methylacyl-CoA dehydrogenase: 106657840.
- 2-Methylbut-2-enoyl-CoA => (2S,3S)-3-Hydroxy-2-methylbutanoyl-CoA. (2S,3S)-3-Hydroxy-2-methylbutanoyl-CoA <=> 2-Methylbut-2-enoyl-CoA + H2O (R04204, EC 4.2.1.17). Catalysed by enoyl-CoA hydratase: Echs1 (106657884); enoyl-CoA hydratase / long-chain 3-hydroxyacyl-CoA dehydrogenase: Mtpalpha (106653983).
- (2S,3S)-3-Hydroxy-2-methylbutanoyl-CoA <=> 2-Methylacetoacetyl-CoA. (2S,3S)-3-Hydroxy-2-methylbutanoyl-CoA + NAD+ <=> 2-Methylacetoacetyl-CoA + NADH + H+ (R04203, EC 1.1.1.178, 1.1.1.35). Catalysed by 3-hydroxyacyl-CoA dehydrogenase / 3-hydroxy-2-methylbutyryl-CoA dehydrogenase: scu (106653412), 106653557.
- 2-Methylacetoacetyl-CoA => Propanoyl-CoA + Acetyl-CoA. Propanoyl-CoA + Acetyl-CoA <=> CoA + 2-Methylacetoacetyl-CoA (R00927, EC 2.3.1.16). Catalysed by acetyl-CoA acyltransferase 2: yip2 (106658325); acetyl-CoA acyltransferase: Mtpbeta (106654994).
- Acetyl-CoA <=> Acetoacetyl-CoA. 2 Acetyl-CoA <=> CoA + Acetoacetyl-CoA (R00238, EC 2.3.1.16, 2.3.1.9). Catalysed by acetyl-CoA C-acetyltransferase: Acat1 (106653083), Acat2 (106657183); acetyl-CoA acyltransferase 2: yip2; acetyl-CoA acyltransferase: Mtpbeta.
- Acetyl-CoA + Acetoacetyl-CoA => (S)-3-Hydroxy-3-methylglutaryl-CoA. (S)-3-Hydroxy-3-methylglutaryl-CoA + CoA <=> Acetyl-CoA + H2O + Acetoacetyl-CoA (R01978, EC 2.3.3.10). Catalysed by hydroxymethylglutaryl-CoA synthase: Hmgs (106648402).
- [Dihydrolipoyllysine-residue (2-methylpropanoyl)transferase] S-(2-methylpropanoyl)dihydrolipoyllysine => 2-Methylpropanoyl-CoA + Enzyme N6-(dihydrolipoyl)lysine. 2-Methylpropanoyl-CoA + Enzyme N6-(dihydrolipoyl)lysine <=> CoA + [Dihydrolipoyllysine-residue (2-methylpropanoyl)transferase] S-(2-methylpropanoyl)dihydrolipoyllysine (R02662, EC 2.3.1.168). Catalysed by 2-oxoisovalerate dehydrogenase E2 component (dihydrolipoyl transacylase): Dbct.
- 2-Methylpropanoyl-CoA => 2-Methylprop-2-enoyl-CoA. 2-Methylpropanoyl-CoA + Acceptor <=> 2-Methylprop-2-enoyl-CoA + Reduced acceptor (R02661, EC 1.3.8.1, 1.3.8.5, 1.3.8.7). Catalysed by butyryl-CoA dehydrogenase: Arc42; acyl-CoA dehydrogenase: Mcad; short-chain 2-methylacyl-CoA dehydrogenase: 106657840.
- 2-Methylprop-2-enoyl-CoA => (S)-3-Hydroxyisobutyryl-CoA. 2-Methylprop-2-enoyl-CoA + H2O <=> (S)-3-Hydroxyisobutyryl-CoA (R04224, EC 4.2.1.17). Catalysed by enoyl-CoA hydratase: Echs1; enoyl-CoA hydratase / long-chain 3-hydroxyacyl-CoA dehydrogenase: Mtpalpha.
- (S)-3-Hydroxyisobutyryl-CoA => (S)-3-Hydroxyisobutyrate. (S)-3-Hydroxyisobutyryl-CoA + H2O <=> CoA + (S)-3-Hydroxyisobutyrate (R05064, EC 3.1.2.4). Catalysed by 3-hydroxyisobutyryl-CoA hydrolase: 106651628, 106651275.
- (S)-3-Hydroxyisobutyrate <=> (S)-Methylmalonate semialdehyde. (S)-3-Hydroxyisobutyrate + NAD+ <=> (S)-Methylmalonate semialdehyde + NADH + H+ (R05066, EC 1.1.1.31). Catalysed by 3-hydroxyisobutyrate/3-hydroxypropionate dehydrogenase: 106658368.
- (S)-Methylmalonate semialdehyde => Methylmalonate. (S)-Methylmalonate semialdehyde + NAD+ + H2O <=> Methylmalonate + NADH + H+ (R03869, EC 1.2.1.3). Catalysed by aldehyde dehydrogenase (NAD+): 106656268, Aldh (106650943), 106656269.
- Methylmalonate => (R)-Methylmalonyl-CoA. Methylmalonate + CoA + ATP <=> (R)-Methylmalonyl-CoA + AMP + Diphosphate (R03383, EC 6.2.1.-). Catalysed by malonyl-CoA/methylmalonyl-CoA synthetase: Acsf3 (106651344).
- 3-Methylcrotonyl-CoA <=> 3-Hydroxyisovaleryl-CoA. 3-Hydroxyisovaleryl-CoA <=> 3-Methylcrotonyl-CoA + H2O (R04137, EC 4.2.1.17). Catalysed by enoyl-CoA hydratase: Echs1; enoyl-CoA hydratase / long-chain 3-hydroxyacyl-CoA dehydrogenase: Mtpalpha.
- Acetoacetate <=> Acetoacetyl-CoA. Succinyl-CoA + Acetoacetate <=> Succinate + Acetoacetyl-CoA (R00410, EC 2.8.3.5). Catalysed by 3-oxoacid CoA-transferase: SCOT (106656370).
- L-Valine <=> 3-Methyl-2-oxobutanoic acid. L-Valine + 2-Oxoglutarate <=> 3-Methyl-2-oxobutanoic acid + L-Glutamate (R01214, EC 2.6.1.42). Catalysed by branched-chain amino acid aminotransferase: Bcat.
- (R)-3-Amino-2-methylpropanoate <=> 2-Methyl-3-oxopropanoate. (R)-3-Amino-2-methylpropanoate + Pyruvate <=> 2-Methyl-3-oxopropanoate + L-Alanine (R02050, EC 2.6.1.40). Catalysed by alanine-glyoxylate transaminase / (R)-3-amino-2-methylpropionate-pyruvate transaminase: 106656953.
- 2-Methyl-3-oxopropanoate => Propanoyl-CoA. 2-Methyl-3-oxopropanoate + CoA + NAD+ <=> Propanoyl-CoA + CO2 + NADH + H+ (R00922, EC 1.2.1.27). Catalysed by malonate-semialdehyde dehydrogenase (acetylating) / methylmalonate-semialdehyde dehydrogenase: 106659519.
- L-Isoleucine <=> (S)-3-Methyl-2-oxopentanoic acid. L-Isoleucine + 2-Oxoglutarate <=> (S)-3-Methyl-2-oxopentanoic acid + L-Glutamate (R02199, EC 2.6.1.42). Catalysed by branched-chain amino acid aminotransferase: Bcat.
- L-3-Aminoisobutanoate <=> (S)-Methylmalonate semialdehyde. L-3-Aminoisobutanoate + 2-Oxoglutarate <=> (S)-Methylmalonate semialdehyde + L-Glutamate (R04188, EC 2.6.1.22). Catalysed by 4-aminobutyrate aminotransferase / (S)-3-amino-2-methylpropionate transaminase: Gabat (106649779).

## Modules complete in this genome
- Leucine degradation, leucine => acetoacetate + acetyl-CoA (M00036)
